KBase model GCF_001010285.1: Glycerolipid metabolism
Organism: Photorhabdus thracensis
3 reactions and 4 genes.
The model file names no subsystems; reactions are grouped by the subsystem or pathway that their identifiers have in BiGG, VMH, KEGG or MetaCyc, so a group may be only a fragment of its pathway.

1. glycerol:NAD+ 2-oxidoreductase (rxn00762_c0), EC 1.1.1.6
   NAD + Glycerol <=> NADH + H+ + Glycerone  (cytosol)
   Genes: VY86_RS12895
   KEGG R01034

2. ATP:glycerol 3-phosphotransferase (rxn00615_c0), EC 2.7.1.30
   ATP + Glycerol <=> ADP + H+ + Glycerol-3-phosphate  (cytosol)
   Genes: VY86_RS07195
   KEGG R00847

3. Glycerol:NAD+ oxidoreductase (rxn00763_c0), EC 1.1.1.-, 1.1.1.1, 1.1.1.21
   NAD + Glycerol <=> NADH + H+ + D-Glyceraldehyde  (cytosol)
   Genes: VY86_RS15475 and VY86_RS18955
   KEGG R01036

Genes: VY86_RS12895, VY86_RS07195, VY86_RS15475, VY86_RS18955